Organism: Acidimicrobium ferrooxidans DSM 10331. Proteins placed by automatic annotation (unreviewed entries).

Sub-pathway: (S)-tetrahydrodipicolinate from L-aspartate
Step 1 of 4: aspartate kinase (EC 2.7.2.4). Genes: Afer_0111 (C7M1N2)
  L-aspartate + ATP = 4-phospho-L-aspartate + ADP [RHEA:23776]
Step 2 of 4: aspartate-semialdehyde dehydrogenase (EC 1.2.1.11). Genes: asd (Afer_0112, C7M1N3)
  L-aspartate 4-semialdehyde + phosphate + NADP(+) = 4-phospho-L-aspartate + NADPH + H(+) [RHEA:24284]
Step 3 of 4: 4-hydroxy-tetrahydrodipicolinate synthase (EC 4.3.3.7). Genes: dapA (Afer_0646, C7LXZ2)
  L-aspartate 4-semialdehyde + pyruvate = (2S,4S)-4-hydroxy-2,3,4,5-tetrahydrodipicolinate + H2O + H(+) [RHEA:34171]
Step 4 of 4: 4-hydroxy-tetrahydrodipicolinate reductase (EC 1.17.1.8). Genes: dapB (Afer_0645, C7LXZ1)
  (S)-2,3,4,5-tetrahydrodipicolinate + NADP(+) + H2O = (2S,4S)-4-hydroxy-2,3,4,5-tetrahydrodipicolinate + NADPH + H(+) [RHEA:35331]
  (S)-2,3,4,5-tetrahydrodipicolinate + NAD(+) + H2O = (2S,4S)-4-hydroxy-2,3,4,5-tetrahydrodipicolinate + NADH + H(+) [RHEA:35323]

Sub-pathway: DL-2,6-diaminopimelate from LL-2,6-diaminopimelate
Step 1 of 1: diaminopimelate epimerase (EC 5.1.1.7). Genes: dapF (Afer_0657, C7LY03)
  (2S,6S)-2,6-diaminopimelate = meso-2,6-diaminopimelate [RHEA:15393]

Sub-pathway: L-lysine from DL-2,6-diaminopimelate
Step 1 of 1: diaminopimelate decarboxylase (EC 4.1.1.20). Genes: lysA (Afer_1814, C7M180)
  meso-2,6-diaminopimelate + H(+) = L-lysine + CO2 [RHEA:15101]

Pathway: L-lysine biosynthesis via DAP pathway (amino-acid biosynthesis) in Acidimicrobium ferrooxidans DSM 10331.
